Pathway: Peroxisome - Emydura macquarii macquarii (eastern short-necked turtle)
KEGG pathway emq04146
Organism: Emydura macquarii macquarii (eastern short-necked turtle) (Eukaryotes > Animals > Reptiles > Testudines)
Genes are placed on KEGG's reference pathway by orthology. The organism may not use every step.
Only part of this genome's gene assignments is listed here.
Class: Cellular Processes > Transport and catabolism

Peroxisomes are essential organelles that play a key role in redox signalling and lipid homeostasis. They contribute to many crucial metabolic processes such as fatty acid oxidation, biosynthesis of ether lipids and free radical detoxification. The biogenesis of peroxisomes starts with the early peroxins PEX3, PEX16 and PEX19 and proceeds via several steps. The import of membrane proteins into peroxisomes needs PEX19 for recognition, targeting and insertion via docking at PEX3. Matrix proteins in the cytosol are recognized by peroxisomal targeting signals (PTS) and transported to the docking complex at the peroxisomal membrane. Peroxisomes' deficiencies lead to severe and often fatal inherited peroxisomal disorders (PD). PDs are usually classified in two groups. The first group is disorders of peroxisome biogenesis which include Zellweger syndrome, and the second group is single peroxisomal enzyme deficiencies.

Interactions and regulation (reference wiring, genes placed by orthology)
Key: -> activation, -| inhibition, => induced expression, =| repressed expression, --- binding, -+- dissociation, ..> indirect effect, -/- lost interaction, ... state change.
PEX1 is linked to PEX6 (relation type not given)
PEX6 is linked to PEX26 (relation type not given)
PEX7 is linked to PEX5L/PEX5 (relation type not given)
PEX5L/PEX5 is linked to PEX14 (relation type not given)

Genes
IDH1 (137153425): isocitrate dehydrogenase [K00031; EC 1.1.1.42]
IDH2 (137157983): isocitrate dehydrogenase [K00031; EC 1.1.1.42]
XDH (137164187): xanthine dehydrogenase/oxidase [K00106; EC 1.17.1.4, 1.17.3.2]
ACOX1 (137152719): acyl-CoA oxidase [K00232; EC 1.3.3.6]
ACOX3 (137160355): acyl-CoA oxidase [K00232; EC 1.3.3.6]
DDO (137152196): D-aspartate oxidase [K00272; EC 1.4.3.1]
DAO (137147424): D-amino-acid oxidase [K00273; EC 1.4.3.3]
PIPOX (137164882): sarcosine oxidase / L-pipecolate oxidase [K00306; EC 1.5.3.1, 1.5.3.7]
CRAT (137148865): carnitine O-acetyltransferase [K00624; EC 2.3.1.7]
137161133: carnitine O-acetyltransferase [K00624; EC 2.3.1.7]
GNPAT (137145138): glyceronephosphate O-acyltransferase [K00649; EC 2.3.1.42]
AGPS (137153613): alkyldihydroxyacetonephosphate synthase [K00803; EC 2.5.1.26]
AGXT (137147165): alanine-glyoxylate transaminase / serine-glyoxylate transaminase / serine-pyruvate transaminase [K00830; EC 2.6.1.44, 2.6.1.45, 2.6.1.51]
MVK (137147411): mevalonate kinase [K00869; EC 2.7.1.36]
MLYCD (137147795): malonyl-CoA decarboxylase [K01578; EC 4.1.1.9]
HMGCL (137143858): hydroxymethylglutaryl-CoA lyase [K01640; EC 4.1.3.4]
HMGCLL1 (137164604): hydroxymethylglutaryl-CoA lyase [K01640; EC 4.1.3.4]
AMACR (137151190): alpha-methylacyl-CoA racemase [K01796; EC 5.1.99.4]
ACSL5 (137146094): long-chain-fatty-acid---CoA ligase [K01897; EC 6.2.1.3]
ACSL3 (137147144): long-chain-fatty-acid---CoA ligase [K01897; EC 6.2.1.3]
ACSL4 (137153146): long-chain-fatty-acid---CoA ligase [K01897; EC 6.2.1.3]
ACSL1 (137155412): long-chain-fatty-acid---CoA ligase [K01897; EC 6.2.1.3]
ACSL6 (137165931): long-chain-fatty-acid---CoA ligase [K01897; EC 6.2.1.3]
NUDT13 (137156097): NAD+ diphosphatase [K03426; EC 3.6.1.22]
NUDT12 (137166709): NAD+ diphosphatase [K03426; EC 3.6.1.22]
CAT (137159363): catalase [K03781; EC 1.11.1.6]
SOD2 (137149128): superoxide dismutase, Fe-Mn family [K04564; EC 1.15.1.1]
SOD1 (137164675): superoxide dismutase, Cu-Zn family [K04565; EC 1.15.1.1]
ABCD2 (137163707): ATP-binding cassette, subfamily D (ALD), member 2 [K05676; EC 7.6.2.4]
ABCD3 (137146856): ATP-binding cassette, subfamily D (ALD), member 3 [K05677; EC 7.6.2.4]
ABCD4 (137143562): ATP-binding cassette, subfamily D (ALD), member 4 [K05678; EC 7.6.2.8]
PEX2 (137156688): peroxin-2 [K06664; EC 2.3.2.27, 2.3.2.36]
ACAA1 (137165086): acetyl-CoA acyltransferase 1 [K07513; EC 2.3.1.16]
EHHADH (137147064): enoyl-CoA hydratase / 3-hydroxyacyl-CoA dehydrogenase / 3,2-trans-enoyl-CoA isomerase [K07514; EC 4.2.1.17, 1.1.1.35, 5.3.3.8]
PECR (137167767): peroxisomal trans-2-enoyl-CoA reductase [K07753; EC 1.3.1.38]
EPHX2 (137142074): soluble epoxide hydrolase / lipid-phosphate phosphatase [K08726; EC 3.3.2.10, 3.1.3.76]
137154698: soluble epoxide hydrolase / lipid-phosphate phosphatase [K08726; EC 3.3.2.10, 3.1.3.76]
SLC27A5 (137143131): solute carrier family 27 (fatty acid transporter), member 2 [K08746; EC 6.2.1.-, 6.2.1.3]
SLC27A2 (137158135): solute carrier family 27 (fatty acid transporter), member 2 [K08746; EC 6.2.1.-, 6.2.1.3]
SCP2 (137144985): sterol carrier protein 2 [K08764; EC 2.3.1.176]
ACOX2 (137148453): 3alpha,7alpha,12alpha-trihydroxy-5beta-cholestanoyl-CoA 24-hydroxylase [K10214; EC 1.17.99.3]
137143381: dehydrogenase/reductase SDR family member 4 [K11147; EC 1.1.-.-]
HACL1 (137162296): 2-hydroxyacyl-CoA lyase [K12261; EC 4.1.2.63]
DECR2 (137143966): 2,4-dienoyl-CoA reductase [(3E)-enoyl-CoA-producing], peroxisomal [K13237; EC 1.3.1.124]
NOS2 (137146447): nitric-oxide synthase, inducible [K13241; EC 1.14.13.39]
PMVK (137147270): phosphomevalonate kinase [K13273; EC 2.7.4.2]
GSTK1 (137167735): glutathione S-transferase kappa 1 [K13299; EC 2.5.1.18]
PEX16 (137159400): peroxin-16 [K13335]
PEX3 (137149068): peroxin-3 [K13336]
PEX19 (137167476): peroxin-19 [K13337]
PEX1 (137162410): peroxin-1 [K13338; EC 3.6.4.-]
PEX6 (137143214): peroxin-6 [K13339; EC 3.6.4.-]
PEX26 (137145428): peroxin-26 [K13340]
PEX7 (137149043): peroxin-7 [K13341]
PEX5L (137145615): peroxin-5 [K13342]
PEX5 (137151609): peroxin-5 [K13342]
PEX14 (137165878): peroxin-14 [K13343]
PEX12 (137146504): peroxin-12 [K13345]
PXMP4 (137157217): peroxisomal membrane protein 4 [K13350]
PEX11B (137167312): peroxin-11B [K13352]
SLC25A17 (137160749): solute carrier family 25 (peroxisomal adenine nucleotide transporter), member 17 [K13354]
NUDT7 (137147765): peroxisomal coenzyme A diphosphatase NUDT7 [K17879; EC 3.6.1.77]
